# Phenylalanine metabolism - Rufibacter tibetensis
KEGG pathway rti00360
Organism: Rufibacter tibetensis (Prokaryotes > Bacteria > Bacteroidota > Rufibacter)
Derived from the reference map by orthology, which does not show that the pathway is active here.
Class: Metabolism > Amino acid metabolism

[Phenylacetate degradation, phenylaxetate => acetyl-CoA/succinyl-CoA (module M00878, partly present)]
1. Phenylacetic acid => Phenylacetyl-CoA. Reaction R02539. No gene is listed for this step.
2. Phenylacetyl-CoA => 2-(1,2-Epoxy-1,2-dihydrophenyl)acetyl-CoA. Phenylacetyl-CoA + Oxygen + NADPH + H+ <=> 2-(1,2-Epoxy-1,2-dihydrophenyl)acetyl-CoA + H2O + NADP+ (R09838, EC 1.14.13.149). Catalysed by ring-1,2-phenylacetyl-CoA epoxidase subunit PaaA: DC20_18140; ring-1,2-phenylacetyl-CoA epoxidase subunit PaaB: paaB (DC20_18145); ring-1,2-phenylacetyl-CoA epoxidase subunit PaaC: DC20_18150; ring-1,2-phenylacetyl-CoA epoxidase subunit PaaD: DC20_18155; ring-1,2-phenylacetyl-CoA epoxidase subunit PaaE: DC20_13305, DC20_13855, DC20_18135.
3. 2-(1,2-Epoxy-1,2-dihydrophenyl)acetyl-CoA <=> 2-Oxepin-2(3H)-ylideneacetyl-CoA (R09837, EC 5.3.3.18). Catalysed by 2-(1,2-epoxy-1,2-dihydrophenyl)acetyl-CoA isomerase: DC20_18160.
4. 2-Oxepin-2(3H)-ylideneacetyl-CoA => 3-Oxo-5,6-dehydrosuberyl-CoA semialdehyde. 2-Oxepin-2(3H)-ylideneacetyl-CoA + H2O <=> 3-Oxo-5,6-dehydrosuberyl-CoA semialdehyde (R09836, EC 3.3.2.12). Catalysed by oxepin-CoA hydrolase / 3-oxo-5,6-dehydrosuberyl-CoA semialdehyde dehydrogenase: DC20_18180.
5. 3-Oxo-5,6-dehydrosuberyl-CoA semialdehyde => 3-Oxo-5,6-dehydrosuberyl-CoA. 3-Oxo-5,6-dehydrosuberyl-CoA semialdehyde + NADP+ + H2O <=> 3-Oxo-5,6-dehydrosuberyl-CoA + NADPH + H+ (R09820, EC 1.2.1.91). Catalysed by oxepin-CoA hydrolase / 3-oxo-5,6-dehydrosuberyl-CoA semialdehyde dehydrogenase: DC20_18180.
6. 3-Oxo-5,6-dehydrosuberyl-CoA => 5-Carboxy-2-pentenoyl-CoA. 3-Oxo-5,6-dehydrosuberyl-CoA + CoA <=> 5-Carboxy-2-pentenoyl-CoA + Acetyl-CoA (R09839, EC 2.3.1.223). Catalysed by 2-(1,2-epoxy-1,2-dihydrophenyl)acetyl-CoA isomerase: DC20_18160.
7. 5-Carboxy-2-pentenoyl-CoA => (3S)-3-Hydroxyadipyl-CoA. Reaction R06942. No gene is listed for this step.
8. (3S)-3-Hydroxyadipyl-CoA => 3-Oxoadipyl-CoA. (3S)-3-Hydroxyadipyl-CoA + NAD+ <=> 3-Oxoadipyl-CoA + NADH + H+ (R06941, EC 1.1.1.157). Catalysed by 3-hydroxybutyryl-CoA dehydrogenase: DC20_18165, DC20_18920.
9. 3-Oxoadipyl-CoA => Succinyl-CoA. Reaction R00829. No gene is listed for this step.

[Further reactions]
* Phenylpyruvate <=> L-Phenylalanine. L-Phenylalanine + 2-Oxoglutarate <=> Phenylpyruvate + L-Glutamate (R00694, EC 2.6.1.1, 2.6.1.9). Catalysed by aspartate aminotransferase: DC20_13590, DC20_20065; histidinol-phosphate aminotransferase: DC20_18605.
* Phenylpyruvate => 2-Hydroxyphenylacetate. Phenylpyruvate + Oxygen <=> 2-Hydroxyphenylacetate + CO2 (R01372, EC 1.13.11.27). Catalysed by 4-hydroxyphenylpyruvate dioxygenase: DC20_21105.
* 2-Phenylacetamide => Phenylacetic acid. 2-Phenylacetamide + H2O <=> Phenylacetic acid + Ammonia (R02540, EC 3.5.1.4). Catalysed by amidase: DC20_00525, DC20_15055.
* L-Phenylalanine => Phenethylamine. L-Phenylalanine <=> Phenethylamine + CO2 (R00699, EC 4.1.1.28). Catalysed by aromatic-L-amino-acid/L-tryptophan decarboxylase: DC20_16430.
* Phenethylamine <=> Phenylacetaldehyde. Phenethylamine + Oxygen + H2O <=> Phenylacetaldehyde + Ammonia + Hydrogen peroxide (R02613, EC 1.4.3.4). Catalysed by monoamine oxidase: DC20_02330.
* L-Phenylalanine => L-Tyrosine. Tetrahydrobiopterin + L-Phenylalanine + Oxygen <=> Dihydrobiopterin + L-Tyrosine + H2O (R01795, EC 1.14.16.1). Catalysed by phenylalanine-4-hydroxylase: DC20_17425.
